ABC transporters - Streptomyces roseirectus
KEGG pathway sroi02010
Organism: Streptomyces roseirectus (Prokaryotes > Bacteria > Actinomycetota > Streptomyces)
The steps and any description are KEGG's general ones. This genome's genes are matched to them by orthology.
Class: Environmental Information Processing > Membrane transport

Interactions and regulation (reference wiring, genes placed by orthology):
- Key: -> activation, -| inhibition, => induced expression, =| repressed expression, --- binding, -+- dissociation, ..> indirect effect, -/- lost interaction, ... state change.
- Orthophosphate is linked to the complex of IAG44_22150 [pstB] + pstA + pstC + pstS/IAG44_18340 [pstS] (relation type not given)
- Teichoic acid is linked to the complex of IAG44_25070 [tagH]/IAG44_06225 [tagH] + IAG44_25075 [tagG]/IAG44_06230 [tagG] (relation type not given)
- Alkanesulfonate is linked to the complex of IAG44_34745 [ssuB]/IAG44_08590 [ssuB] + IAG44_34750 [ssuC]/IAG44_08595 [ssuC] + IAG44_34740 [ssuA]/IAG44_08585 [ssuA] (relation type not given)
- Oleandomycin is linked to the complex of IAG44_28895 [oleC4] + IAG44_28890 [oleC5] (relation type not given)
- Spermidine/Putrescine is linked to the complex of IAG44_10795 [potA] + IAG44_10790 [potB] + IAG44_10785 [potC] + IAG44_10800 [potD] (relation type not given)
- Thiamine is linked to the complex of IAG44_10910 [thiQ] + IAG44_10915 [thiP] + IAG44_10920 [thiB] (relation type not given)
- Fe3+ is linked to the complex of IAG44_39465 [afuB] + IAG44_39470 [afuA] (relation type not given)
- Molybdate is linked to the complex of IAG44_33700 [modC] + modB + modA (relation type not given)
- L-Glutamate is linked to the complex of IAG44_10325 [gluA] + IAG44_10340 [gluD] + IAG44_10335 [gluC] + IAG44_10330 [gluB] (relation type not given)
- 2-Aminoethylphosphonate is linked to the complex of IAG44_42365 [phnV] + IAG44_42375 [phnT] + IAG44_42360 [phnS] + IAG44_42370 [phnU] (relation type not given)
- Maltose/Maltodextrin is linked to ugpC/IAG44_31865 [msmX] (relation type not given)
- Betaine/Choline/L-Proline is linked to the complex of IAG44_32435 [proV]/IAG44_37890 [proV] + IAG44_32440 [proW]/IAG44_37895 [proW] + IAG44_37900 [proX] (relation type not given)
- Betaine/Choline/L-Proline is linked to the complex of IAG44_25445 [opuA]/IAG44_08850 [opuA] + IAG44_25440 [opuBD] group (IAG44_25440 [opuBD], IAG44_25450 [opuBD], IAG44_08840 [opuBD], IAG44_08845 [opuBD]) + IAG44_19040 [opuC] group (IAG44_19040 [opuC], IAG44_25435 [opuC], IAG44_41975 [opuC], IAG44_08810 [opuC]) (relation type not given)
- Galactose oligosaccharide/Cyclomaltodextrin/Maltodextrin is linked to the complex of ugpC/IAG44_31865 [msmX] + IAG44_29000 [ganQ] + IAG44_28995 [ganP] + IAG44_28990 [cycB] (relation type not given)
- L-Valine/L-Leucine/L-Isoleucine is linked to the complex of IAG44_30180 [livF] + IAG44_30185 [livG] + IAG44_30190 [livM] + IAG44_30195 [livH] + IAG44_23220 [livK]/IAG44_30200 [livK] (relation type not given)
- Melibiose/Raffinose/Isomaltotriose is linked to the complex of ugpC/IAG44_31865 [msmX] + IAG44_25235 [msmG] group (IAG44_25235 [msmG], IAG44_33735 [msmG], IAG44_34550 [msmG], IAG44_00200 [msmG], IAG44_00845 [msmG], IAG44_04325 [msmG], IAG44_09065 [msmG]) + IAG44_25240 [msmF] group (IAG44_25240 [msmF], IAG44_26190 [msmF], IAG44_33730 [msmF], IAG44_34555 [msmF], IAG44_00205 [msmF], IAG44_00850 [msmF], IAG44_04320 [msmF], IAG44_09070 [msmF]) + IAG44_25245 [msmE] group (IAG44_25245 [msmE], IAG44_26195 [msmE], IAG44_33725 [msmE], IAG44_34560 [msmE], IAG44_00210 [msmE], IAG44_00855 [msmE], IAG44_04315 [msmE]) (relation type not given)
- Mannitol/D-Sorbitol is linked to the complex of ugpC/IAG44_31865 [msmX] + IAG44_30880 [smoG] + IAG44_30875 [smoF] + IAG44_30870 [smoE] (relation type not given)
- D-Methionine is linked to the complex of IAG44_32760 [metN] + IAG44_32765 [metI] + IAG44_32770 [metQ]/IAG44_32775 [metQ] (relation type not given)
- Urea is linked to IAG44_02755 [urtA] (relation type not given)
- Sucrose/Maltose/alpha,alpha-Trehalose is linked to the complex of IAG44_25165 [aglE] + ugpC/IAG44_31865 [msmX] + IAG44_25155 [aglG] + IAG44_25160 [aglF] (relation type not given)
- Aldotetraouronic acid is linked to the complex of IAG44_41845 [lplC]/IAG44_09175 [lplC]/IAG44_10725 [lplC] + IAG44_41850 [lplB]/IAG44_09180 [lplB]/IAG44_10730 [lplB] + IAG44_41855 [lplA]/IAG44_09170 [lplA]/IAG44_10735 [lplA] (relation type not given)
- Oligopeptide is linked to the complex of IAG44_13750 [oppF]/IAG44_13810 [oppF] + IAG44_11465 [oppD]/IAG44_13755 [oppD]/IAG44_13815 [oppD] + IAG44_13760 [oppC]/IAG44_13820 [oppC] + IAG44_13765 [oppB]/IAG44_13825 [oppB] + IAG44_13770 [oppA]/IAG44_13830 [oppA] (relation type not given)
- alpha,alpha-Trehalose/Maltose is linked to IAG44_16030 [thuE] (relation type not given)
- N-Acetyl-D-glucosamine is linked to the complex of IAG44_26185 [ngcG]/IAG44_09135 [ngcG] + IAG44_09140 [ngcF] + ngcE (relation type not given)
- Cellobiose is linked to the complex of ugpC/IAG44_31865 [msmX] + IAG44_25945 [cebG]/IAG44_30840 [cebG]/IAG44_06625 [cebG] + IAG44_25950 [cebF]/IAG44_30835 [cebF]/IAG44_06620 [cebF] + IAG44_25955 [cebE]/IAG44_30830 [cebE]/IAG44_06615 [cebE] (relation type not given)
- Chitobiose is linked to the complex of IAG44_37635 [chiG] + IAG44_37640 [chiF] + IAG44_37645 [chiE] (relation type not given)
- alpha-1,5-L-Arabinobiose/alpha-1,5-L-Arabinotriose/alpha-1,5-L-Arabinotetraose is linked to ugpC/IAG44_31865 [msmX] (relation type not given)
- Chitobiose is linked to the complex of IAG44_38850 [dasC] + IAG44_38845 [dasB] + IAG44_38840 [dasA] + ugpC/IAG44_31865 [msmX] (relation type not given)
- Coelichelin/Fe-enterobactin is linked to the complex of IAG44_26055 [desE] group (IAG44_26055 [desE], IAG44_37060 [fagD], IAG44_04255 [fagD], IAG44_14575 [fagD]) + IAG44_31495 [fepD] group (IAG44_31495 [fepD], IAG44_37075 [fepD], IAG44_04270 [fepD], IAG44_14580 [fepD]) + IAG44_31505 [fepC]/IAG44_37065 [fepC]/IAG44_04260 [fepC] + IAG44_31500 [fepG] group (IAG44_31500 [fepG], IAG44_37070 [fepG], IAG44_04265 [fepG], IAG44_14585 [fepG]) (relation type not given)
- D-Glucose/D-Mannose is linked to ugpC/IAG44_31865 [msmX] (relation type not given)
- Adenosine/Inosine/Uridine is linked to the complex of IAG44_32155 [bmpA]/IAG44_14900 [bmpA]/IAG44_14905 [bmpA] + IAG44_32140 [nupC]/IAG44_14885 [nupC] + IAG44_32150 [nupA]/IAG44_14895 [nupA] + IAG44_32145 [nupB]/IAG44_14890 [nupB] (relation type not given)
- Zinc cation is linked to the complex of IAG44_27615 [znuC] + IAG44_27610 [znuB] + IAG44_27620 [znuA] (relation type not given)
- D-Xylose is linked to the complex of IAG44_09120 [xylG] + IAG44_09115 [xylH] + IAG44_18620 [xylF]/IAG44_09125 [xylF] (relation type not given)
- AI-2/D-Ribose/D-Xylose is linked to the complex of IAG44_26315 [rbsA]/IAG44_01755 [rbsA]/IAG44_07105 [rbsA] + IAG44_01745 [rbsC]/IAG44_07100 [rbsC]/IAG44_01750 [rbsC] + IAG44_26310 [rbsB] group (IAG44_26310 [rbsB], IAG44_41870 [rbsB], IAG44_01740 [rbsB], IAG44_07095 [rbsB]) (relation type not given)
- Cobalt ion is linked to the complex of cbiQ + IAG44_24050 [cbiM] + IAG44_24040 [cbiO] (relation type not given)
- Nickel is linked to the complex of cbiQ + IAG44_24050 [cbiM] + IAG44_24040 [cbiO] (relation type not given)
- Biotin is linked to IAG44_27010 [bioY] (relation type not given)
- D-Fructose is linked to the complex of IAG44_38540 [frcA] + IAG44_38535 [frcC] + IAG44_38530 [frcB] (relation type not given)
- D-Rhamnose is linked to the complex of IAG44_36580 [rhaT] + IAG44_36590 [rhaQ] + IAG44_36585 [rhaP] + rhaS (relation type not given)
- Biotin is linked to IAG44_27010 [bioY] (relation type not given)

Genes:
- IAG44_34740: ABC transporter substrate-binding protein [K15553]
- IAG44_08585: aliphatic sulfonate ABC transporter substrate-binding protein [K15553]
- IAG44_34750: ABC transporter permease [K15554]
- IAG44_08595: ABC transporter permease [K15554]
- IAG44_34745: ABC transporter ATP-binding protein [K15555; EC 7.6.2.14]
- IAG44_08590: ABC transporter ATP-binding protein [K15555; EC 7.6.2.14]
- modA (IAG44_33710): molybdate ABC transporter substrate-binding protein [K02020]
- modB (IAG44_33705): molybdate ABC transporter permease subunit [K02018]
- IAG44_33700: ABC transporter ATP-binding protein [K02017; EC 7.3.2.5]
- IAG44_39470: extracellular solute-binding protein [K02012]
- IAG44_39465: iron ABC transporter permease [K02011]
- IAG44_10920: thiamine ABC transporter substrate-binding protein [K02064]
- IAG44_10915: iron ABC transporter permease [K02063]
- IAG44_10910: ABC transporter ATP-binding protein [K02062; EC 7.6.2.15]
- IAG44_10800: spermidine/putrescine ABC transporter substrate-binding protein [K11069]
- IAG44_10785: ABC transporter permease [K11070]
- IAG44_10790: ABC transporter permease [K11071]
- IAG44_10795: ABC transporter ATP-binding protein [K11072; EC 7.6.2.11]
- IAG44_42360: 2-aminoethylphosphonate ABC transporter substrate-binding protein [K11081]
- IAG44_42365: ABC transporter permease subunit [K11082]
- IAG44_42370: 2-aminoethylphosphonate ABC transporter permease subunit [K11083]
- IAG44_42375: ABC transporter ATP-binding protein [K11084]
- IAG44_32440: ABC transporter permease/substrate binding protein [K02001]
- IAG44_37900: ABC transporter substrate-binding protein [K02002]
- IAG44_37895: ABC transporter permease subunit [K02001]
- IAG44_32435: betaine/proline/choline family ABC transporter ATP-binding protein [K02000; EC 7.6.2.9]
- IAG44_37890: glycine betaine/L-proline ABC transporter ATP-binding protein [K02000; EC 7.6.2.9]
- IAG44_19040: ABC transporter substrate-binding protein [K05845]
- IAG44_25435: glycine betaine ABC transporter substrate-binding protein [K05845]
- IAG44_41975: ABC transporter substrate-binding protein [K05845]
- IAG44_08810: ABC transporter substrate-binding protein [K05845]
- IAG44_25440: ABC transporter permease [K05846]
- IAG44_25450: ABC transporter permease [K05846]
- IAG44_08840: ABC transporter permease [K05846]
- IAG44_08845: ABC transporter permease subunit [K05846]
- IAG44_25445: betaine/proline/choline family ABC transporter ATP-binding protein [K05847; EC 7.6.2.9]
- IAG44_08850: ABC transporter ATP-binding protein [K05847; EC 7.6.2.9]
- ugpC (IAG44_22310): sn-glycerol-3-phosphate ABC transporter ATP-binding protein UgpC [K10112; EC 7.5.2.-]
- IAG44_31865: ABC transporter ATP-binding protein [K10112; EC 7.5.2.-]
- IAG44_28990: extracellular solute-binding protein [K15770]
- IAG44_28995: sugar ABC transporter permease [K15771]
- IAG44_29000: ABC transporter permease subunit [K15772]
- IAG44_25245: extracellular solute-binding protein [K10117]
- IAG44_26195: extracellular solute-binding protein [K10117]
- IAG44_33725: extracellular solute-binding protein [K10117]
- IAG44_34560: extracellular solute-binding protein [K10117]
- IAG44_00210: extracellular solute-binding protein [K10117]
- IAG44_00855: extracellular solute-binding protein [K10117]
- IAG44_04315: carbohydrate ABC transporter substrate-binding protein [K10117]
- IAG44_25240: sugar ABC transporter permease [K10118]
- IAG44_26190: sugar ABC transporter permease [K10118]
- IAG44_33730: sugar ABC transporter permease [K10118]
- IAG44_34555: sugar ABC transporter permease [K10118]
- IAG44_00205: sugar ABC transporter permease [K10118]
- IAG44_00850: sugar ABC transporter permease [K10118]
- IAG44_04320: sugar ABC transporter permease [K10118]
- IAG44_09070: sugar ABC transporter permease [K10118]
- IAG44_25235: carbohydrate ABC transporter permease [K10119]
- IAG44_33735: carbohydrate ABC transporter permease [K10119]
- IAG44_34550: carbohydrate ABC transporter permease [K10119]
- IAG44_00200: carbohydrate ABC transporter permease [K10119]
- IAG44_00845: carbohydrate ABC transporter permease [K10119]
- IAG44_04325: carbohydrate ABC transporter permease [K10119]
- IAG44_09065: carbohydrate ABC transporter permease [K10119]
- IAG44_30870: sugar ABC transporter substrate-binding protein [K10227]
- IAG44_30875: sugar ABC transporter permease [K10228]
- IAG44_30880: carbohydrate ABC transporter permease [K10229]
- IAG44_25165: carbohydrate ABC transporter substrate-binding protein [K10232]
- IAG44_25160: sugar ABC transporter permease [K10233]
- IAG44_25155: carbohydrate ABC transporter permease [K10234]
- IAG44_41855: extracellular solute-binding protein [K17318]
- IAG44_09170: extracellular solute-binding protein [K17318]
- IAG44_10735: extracellular solute-binding protein [K17318]
- IAG44_41850: sugar ABC transporter permease [K17319]
- IAG44_09180: sugar ABC transporter permease [K17319]
- IAG44_10730: sugar ABC transporter permease [K17319]
- IAG44_41845: carbohydrate ABC transporter permease [K17320]
- IAG44_09175: carbohydrate ABC transporter permease [K17320]
- IAG44_10725: carbohydrate ABC transporter permease [K17320]
- IAG44_16030: extracellular solute-binding protein [K10236]
- ngcE (IAG44_09145): carbohydrate ABC transporter, N-acetylglucosamine/diacetylchitobiose-binding protein [K10200]
- IAG44_09140: sugar ABC transporter permease [K10201]
- IAG44_26185: carbohydrate ABC transporter permease [K10202]
- IAG44_09135: carbohydrate ABC transporter permease [K10202]
- IAG44_25955: carbohydrate ABC transporter substrate-binding protein [K10240]
- IAG44_30830: carbohydrate ABC transporter substrate-binding protein [K10240]
- IAG44_06615: extracellular solute-binding protein [K10240]
- IAG44_25950: sugar ABC transporter permease [K10241]
- IAG44_30835: sugar ABC transporter permease [K10241]
- IAG44_06620: sugar ABC transporter permease [K10241]
- IAG44_25945: carbohydrate ABC transporter permease [K10242]
- IAG44_30840: carbohydrate ABC transporter permease [K10242]
- IAG44_06625: carbohydrate ABC transporter permease [K10242]
- IAG44_38840: extracellular solute-binding protein [K17329]
- IAG44_38845: sugar ABC transporter permease [K17330]
- IAG44_38850: carbohydrate ABC transporter permease [K17331]
- IAG44_37645: extracellular solute-binding protein [K17244]
- IAG44_37640: sugar ABC transporter permease [K17245]
- IAG44_37635: carbohydrate ABC transporter permease [K17246]
- IAG44_28110: sugar-binding protein [K10546]
- IAG44_28100: sugar ABC transporter permease [K10547]
- IAG44_28105: sugar ABC transporter ATP-binding protein [K10548; EC 7.5.2.-]
- IAG44_32155: BMP family ABC transporter substrate-binding protein [K07335]
- IAG44_14900: BMP family ABC transporter substrate-binding protein [K07335]
- IAG44_14905: BMP family ABC transporter substrate-binding protein [K07335]
- IAG44_32145: ABC transporter permease [K23535]
- IAG44_14890: ABC transporter permease [K23535]
- IAG44_32140: ABC transporter permease [K23536]
- IAG44_14885: ABC transporter permease [K23536]
- IAG44_32150: ABC transporter ATP-binding protein [K23537]
- IAG44_14895: ABC transporter ATP-binding protein [K23537]
- IAG44_26310: substrate-binding domain-containing protein [K10439]
- IAG44_41870: sugar ABC transporter substrate-binding protein [K10439]
- IAG44_01740: substrate-binding domain-containing protein [K10439]
- IAG44_07095: substrate-binding domain-containing protein [K10439]
- IAG44_01745: ABC transporter permease [K10440]
- IAG44_07100: ABC transporter permease [K10440]
- IAG44_01750: ABC transporter permease [K10440]
- IAG44_26315: sugar ABC transporter ATP-binding protein [K10441; EC 7.5.2.7]
- IAG44_01755: sugar ABC transporter ATP-binding protein [K10441; EC 7.5.2.7]
- IAG44_07105: sugar ABC transporter ATP-binding protein [K10441; EC 7.5.2.7]
- rbsD (IAG44_26300): D-ribose pyranase [K06726; EC 5.4.99.62]
- IAG44_18620: substrate-binding domain-containing protein [K10543]
- IAG44_09125: substrate-binding domain-containing protein [K10543]
- IAG44_09115: sugar ABC transporter permease [K10544]
- IAG44_09120: sugar ABC transporter ATP-binding protein [K10545; EC 7.5.2.10]
- IAG44_38530: sugar ABC transporter substrate-binding protein [K10552]
- IAG44_38535: ABC transporter permease [K10553]
- IAG44_38540: sugar ABC transporter ATP-binding protein [K10554]
- rhaS (IAG44_36595): rhamnose ABC transporter substrate-binding protein [K10559]
- IAG44_36585: ABC transporter permease [K10560]
- IAG44_36590: ABC transporter permease [K10561]
- IAG44_36580: sugar ABC transporter ATP-binding protein [K10562; EC 7.5.2.-]
- IAG44_18340: substrate-binding domain-containing protein [K02040]
- pstS (IAG44_22165): phosphate ABC transporter substrate-binding protein PstS [K02040]
- pstC (IAG44_22160): phosphate ABC transporter permease subunit PstC [K02037]
- pstA (IAG44_22155): phosphate ABC transporter permease PstA [K02038]
- IAG44_22150: phosphate ABC transporter ATP-binding protein [K02036; EC 7.3.2.1]
- IAG44_10330: glutamate ABC transporter substrate-binding protein [K10005]
- IAG44_10335: amino acid ABC transporter permease [K10006]
- IAG44_10340: amino acid ABC transporter permease [K10007]
- IAG44_10325: amino acid ABC transporter ATP-binding protein [K10008; EC 7.4.2.1]
- IAG44_23220: ABC transporter substrate-binding protein [K01999]
- IAG44_30200: branched-chain amino acid ABC transporter substrate-binding protein [K01999]
- IAG44_30195: branched-chain amino acid ABC transporter permease [K01997]
- IAG44_30190: branched-chain amino acid ABC transporter permease [K01998]
- IAG44_30185: ABC transporter ATP-binding protein [K01995]
- IAG44_30180: ABC transporter ATP-binding protein [K01996]
- IAG44_32770: MetQ/NlpA family ABC transporter substrate-binding protein [K02073]
- IAG44_32775: MetQ/NlpA family ABC transporter substrate-binding protein [K02073]
- IAG44_32765: ABC transporter permease [K02072]
- IAG44_32760: ATP-binding cassette domain-containing protein [K02071]
- IAG44_02755: substrate-binding domain-containing protein [K11959]
- IAG44_13770: ABC transporter substrate-binding protein [K15580]
- IAG44_13830: ABC transporter substrate-binding protein [K15580]
- IAG44_13765: ABC transporter permease [K15581]
- IAG44_13825: ABC transporter permease [K15581]
- IAG44_13760: ABC transporter permease [K15582]
- IAG44_13820: ABC transporter permease [K15582]
- IAG44_11465: ABC transporter ATP-binding protein [K15583]
- IAG44_13755: ABC transporter ATP-binding protein [K15583]
- IAG44_13815: ABC transporter ATP-binding protein [K15583]
- IAG44_13750: dipeptide ABC transporter ATP-binding protein [K10823]
- IAG44_13810: dipeptide ABC transporter ATP-binding protein [K10823]
- IAG44_26055: ABC transporter substrate-binding protein [K25287]
- IAG44_37060: iron-siderophore ABC transporter substrate-binding protein [K25286]
- IAG44_04255: iron-siderophore ABC transporter substrate-binding protein [K25286]
- IAG44_14575: iron-siderophore ABC transporter substrate-binding protein [K25286]
- IAG44_31495: iron ABC transporter permease [K23186]
- IAG44_37075: iron chelate uptake ABC transporter family permease subunit [K23186]
- IAG44_04270: iron ABC transporter permease [K23186]
- IAG44_14580: iron ABC transporter permease [K23186]
- IAG44_31500: iron chelate uptake ABC transporter family permease subunit [K23187]
- IAG44_37070: iron ABC transporter permease [K23187]
- IAG44_04265: iron chelate uptake ABC transporter family permease subunit [K23187]
- IAG44_14585: iron ABC transporter permease [K23187]
- IAG44_31505: ABC transporter ATP-binding protein [K23188; EC 7.2.2.17, 7.2.2.-]
- IAG44_37065: ABC transporter ATP-binding protein [K23188; EC 7.2.2.17, 7.2.2.-]
- IAG44_04260: ABC transporter ATP-binding protein [K23188; EC 7.2.2.17, 7.2.2.-]
- IAG44_27620: zinc ABC transporter substrate-binding protein [K09815]
- IAG44_27610: metal ABC transporter permease [K09816]
- IAG44_27615: metal ABC transporter ATP-binding protein [K09817; EC 7.2.2.20]
- IAG44_24050: energy-coupling factor ABC transporter permease [K02007]
- cbiQ (IAG44_24045): cobalt ECF transporter T component CbiQ [K02008]
- IAG44_24040: ABC transporter ATP-binding protein [K02006]
- IAG44_27010: biotin transporter BioY [K03523]
- IAG44_25075: ABC transporter permease [K09692]
- IAG44_06230: ABC transporter permease [K09692]
- IAG44_25070: ABC transporter ATP-binding protein [K09693; EC 7.5.2.4]
- IAG44_06225: ABC transporter ATP-binding protein [K09693; EC 7.5.2.4]
- IAG44_28890: ABC transporter permease [K18233]
- IAG44_28895: ATP-binding cassette domain-containing protein [K18232]
- IAG44_21945: ABC transporter ATP-binding protein [K20459]
- IAG44_25205: ABC transporter permease [K09811]
- ftsE (IAG44_25200): cell division ATP-binding protein FtsE [K09812]
- IAG44_38670: ABC transporter ATP-binding protein [K14698; EC 7.-.-.-]
- IAG44_38675: ABC transporter ATP-binding protein [K14699; EC 7.-.-.-]
- IAG44_27865: ABC transporter ATP-binding protein [K18887]
- IAG44_27860: ABC transporter ATP-binding protein [K18888]
- cydD (IAG44_20985): thiol reductant ABC exporter subunit CydD [K16014]
- IAG44_41215: ABC-F family ATP-binding cassette domain-containing protein [K18230]
